# Nucleotide metabolism > purines > GMP biosynthesis

Organism: Aegilops tauschii
Source: MapMan bin assignment (PLAZA 5.0)

Nucleotide metabolism > purines > GMP biosynthesis > AMP deaminase activities (4):
- AET2Gv20162300
- AET1Gv20558400
- AET2Gv20255200
- AET2Gv20255800

Nucleotide metabolism > purines > GMP biosynthesis > IMP dehydrogenase (IMPDH) (1):
AET5Gv20962700

Nucleotide metabolism > purines > GMP biosynthesis > GMP synthetase (GMPS) (2):
AET6Gv20119800 AET1Gv20620200

Identifier: 6.1.2
Parent bin: Nucleotide metabolism > purines
Child terms with annotated genes: Nucleotide metabolism > purines > GMP biosynthesis > AMP deaminase activities (4); Nucleotide metabolism > purines > GMP biosynthesis > IMP dehydrogenase (IMPDH) (1); Nucleotide metabolism > purines > GMP biosynthesis > GMP synthetase (GMPS) (2)
